# Folate biosynthesis - Microbulbifer harenosus CGMCC 1.13584
KEGG pathway mhau00790
Organism: Microbulbifer harenosus CGMCC 1.13584
Projected from a reference pathway through KEGG orthologs, so not all of it need apply to this organism.
Only part of this genome's gene assignments is listed here.
Class: Metabolism > Metabolism of cofactors and vitamins

Reactions
  GTP => 2,5-Diamino-6-(5-phospho-D-ribosylamino)pyrimidin-4(3H)-one. GTP + 4 H2O <=> Formate + 2,5-Diamino-6-(5-phospho-D-ribosylamino)pyrimidin-4(3H)-one + 2 Orthophosphate (R00425, EC 3.5.4.25). Catalysed by 3,4-dihydroxy 2-butanone 4-phosphate synthase / GTP cyclohydrolase II: ribBA (ACONUD_12150).
  7-Carboxy-7-carbaguanine => 7-Cyano-7-carbaguanine. 2 ATP + Ammonia + 7-Carboxy-7-carbaguanine <=> 2 AMP + 2 Diphosphate + 7-Cyano-7-carbaguanine (R09978, EC 6.3.4.20). Catalysed by 7-cyano-7-deazaguanine synthase: queC (ACONUD_10640).
  Chorismate => 4-Amino-4-deoxychorismate. Chorismate + L-Glutamine <=> 4-Amino-4-deoxychorismate + L-Glutamate (R01716, EC 2.6.1.85). Catalysed by para-aminobenzoate synthetase component I: pabB (ACONUD_05405).
